Pathway: Glycolysis / Gluconeogenesis - Aeromonas sp. 2692-1
KEGG pathway aej00010
Organism: Aeromonas sp. 2692-1 (Prokaryotes > Bacteria > other Gammaproteobacteria > Aeromonas)
Projected from a reference pathway through KEGG orthologs, so not all of it need apply to this organism.
Class: Metabolism > Carbohydrate metabolism

Glycolysis (Embden-Meyerhof pathway), glucose => pyruvate (module M00001, complete in this genome):
1. alpha-D-Glucose => alpha-D-Glucose 6-phosphate. ATP + alpha-D-Glucose <=> ADP + alpha-D-Glucose 6-phosphate (R01786, EC 2.7.1.2). Catalysed by glucokinase: E5E97_11410. Alternatively: Polyphosphate + alpha-D-Glucose <=> Polyphosphate + alpha-D-Glucose 6-phosphate (R02189, EC 2.7.1.63). Catalysed by polyphosphate glucokinase: E5E97_09155.
2. alpha-D-Glucose 6-phosphate <=> D-Fructose 6-phosphate (R13199, EC 5.3.1.9). Catalysed by glucose-6-phosphate isomerase: E5E97_04960; glucose-6-phosphate isomerase, archaeal: E5E97_15730.
3. D-Fructose 6-phosphate => D-Fructose 1,6-bisphosphate. ATP + D-Fructose 6-phosphate <=> ADP + D-Fructose 1,6-bisphosphate (R00756, EC 2.7.1.11). Catalysed by 6-phosphofructokinase 1: pfkA (E5E97_15530).
4. D-Fructose 1,6-bisphosphate <=> Glycerone phosphate + D-Glyceraldehyde 3-phosphate (R01068, EC 4.1.2.13). Catalysed by fructose-bisphosphate aldolase, class II: fbaA (E5E97_08480).
5. Glycerone phosphate <=> D-Glyceraldehyde 3-phosphate. D-Glyceraldehyde 3-phosphate <=> Glycerone phosphate (R01015, EC 5.3.1.1). Catalysed by triosephosphate isomerase (TIM): E5E97_15535, E5E97_22490.
6. D-Glyceraldehyde 3-phosphate <=> 3-Phospho-D-glyceroyl phosphate. D-Glyceraldehyde 3-phosphate + Orthophosphate + NAD+ <=> 3-Phospho-D-glyceroyl phosphate + NADH + H+ (R01061, EC 1.2.1.12). Catalysed by glyceraldehyde 3-phosphate dehydrogenase (phosphorylating): gap (E5E97_00520), E5E97_22750.
7. 3-Phospho-D-glyceroyl phosphate <=> 3-Phospho-D-glycerate. ATP + 3-Phospho-D-glycerate <=> ADP + 3-Phospho-D-glyceroyl phosphate (R01512, EC 2.7.2.3). Catalysed by phosphoglycerate kinase: pgk (E5E97_08475).
8. 3-Phospho-D-glycerate <=> 2-Phospho-D-glycerate. 2-Phospho-D-glycerate <=> 3-Phospho-D-glycerate (R01518, EC 5.4.2.12). Catalysed by 2,3-bisphosphoglycerate-independent phosphoglycerate mutase: gpmM (E5E97_05690).
9. 2-Phospho-D-glycerate <=> Phosphoenolpyruvate. 2-Phospho-D-glycerate <=> Phosphoenolpyruvate + H2O (R00658, EC 4.2.1.11). Catalysed by enolase 1/2/3: E5E97_08675.
10. Phosphoenolpyruvate => Pyruvate. ATP + Pyruvate <=> ADP + Phosphoenolpyruvate (R00200, EC 2.7.1.40). Catalysed by pyruvate kinase: pyk (E5E97_04185), pyk (E5E97_11400), pykF (E5E97_20875).

Gluconeogenesis, oxaloacetate => fructose-6P (module M00003, complete in this genome):
1. Oxaloacetate => Phosphoenolpyruvate. ATP + Oxaloacetate <=> ADP + Phosphoenolpyruvate + CO2 (R00341, EC 4.1.1.49). Catalysed by phosphoenolpyruvate carboxykinase (ATP): pckA (E5E97_07085).
2. Phosphoenolpyruvate <=> 2-Phospho-D-glycerate. Reaction R00658 (E5E97_08675), as in step 9 of module M00001.
3. 2-Phospho-D-glycerate <=> 3-Phospho-D-glycerate. Reaction R01518 (gpmM), as in step 8 of module M00001.
4. 3-Phospho-D-glycerate <=> 3-Phospho-D-glyceroyl phosphate. Reaction R01512 (pgk), as in step 7 of module M00001.
5. 3-Phospho-D-glyceroyl phosphate <=> D-Glyceraldehyde 3-phosphate. Reaction R01061 (gap, E5E97_22750), as in step 6 of module M00001.
6. D-Glyceraldehyde 3-phosphate <=> Glycerone phosphate. Reaction R01015 (E5E97_15535, E5E97_22490), as in step 5 of module M00001.
7. Glycerone phosphate + D-Glyceraldehyde 3-phosphate <=> D-Fructose 1,6-bisphosphate. Reaction R01068 (fbaA), as in step 4 of module M00001.
8. D-Fructose 1,6-bisphosphate => D-Fructose 6-phosphate. D-Fructose 1,6-bisphosphate + H2O <=> D-Fructose 6-phosphate + Orthophosphate (R00762, EC 3.1.3.11). Catalysed by fructose-1,6-bisphosphatase II: glpX (E5E97_06590); fructose-1,6-bisphosphatase I: E5E97_17425.

Pyruvate oxidation, pyruvate => acetyl-CoA (module M00307, complete in this genome):
1. Pyruvate + Thiamin diphosphate => 2-(alpha-Hydroxyethyl)thiamine diphosphate. Pyruvate + Thiamin diphosphate <=> 2-(alpha-Hydroxyethyl)thiamine diphosphate + CO2 (R00014, EC 1.2.4.1). Catalysed by pyruvate dehydrogenase E1 component: aceE (E5E97_02055).
2. 2-(alpha-Hydroxyethyl)thiamine diphosphate + Enzyme N6-(lipoyl)lysine <=> [Dihydrolipoyllysine-residue acetyltransferase] S-acetyldihydrolipoyllysine + Thiamin diphosphate (R03270, EC 1.2.4.1). Catalysed by pyruvate dehydrogenase E1 component: aceE.
3. [Dihydrolipoyllysine-residue acetyltransferase] S-acetyldihydrolipoyllysine <=> Acetyl-CoA + Enzyme N6-(dihydrolipoyl)lysine. Acetyl-CoA + Enzyme N6-(dihydrolipoyl)lysine <=> CoA + [Dihydrolipoyllysine-residue acetyltransferase] S-acetyldihydrolipoyllysine (R02569, EC 2.3.1.12). Catalysed by pyruvate dehydrogenase E2 component (dihydrolipoyllysine-residue acetyltransferase): aceF (E5E97_02050).
Alternative to steps 1-3: Pyruvate => Acetyl-CoA. Pyruvate + CoA + NAD+ <=> Acetyl-CoA + CO2 + NADH + H+ (R00209, EC 1.2.1.104). Catalysed by pyruvate dehydrogenase E1 component: aceE; dihydrolipoyl dehydrogenase: lpdA (E5E97_02045); pyruvate dehydrogenase E2 component (dihydrolipoyllysine-residue acetyltransferase): aceF. Alternatively: 2 Reduced ferredoxin + Acetyl-CoA + CO2 + 2 H+ <=> 2 Oxidized ferredoxin + Pyruvate + CoA (R01196, EC 1.2.7.1). Catalysed by pyruvate-ferredoxin/flavodoxin oxidoreductase: nifJ (E5E97_12575), nifJ (E5E97_21510). Alternatively: Pyruvate + CoA + Oxidized flavodoxin <=> Acetyl-CoA + CO2 + Reduced flavodoxin (R10866, EC 1.2.8.1). Catalysed by pyruvate-ferredoxin/flavodoxin oxidoreductase: nifJ.
4. Enzyme N6-(dihydrolipoyl)lysine <=> Enzyme N6-(lipoyl)lysine. Enzyme N6-(dihydrolipoyl)lysine + NAD+ <=> Enzyme N6-(lipoyl)lysine + NADH + H+ (R07618, EC 1.8.1.4). Catalysed by dihydrolipoyl dehydrogenase: lpdA.

Further reactions:
alpha-D-Glucose <=> beta-D-Glucose (R01602, EC 5.1.3.3). Catalysed by aldose 1-epimerase: galM (E5E97_03300), E5E97_12170.
beta-D-Glucose => beta-D-Glucose 6-phosphate. ATP + beta-D-Glucose <=> ADP + beta-D-Glucose 6-phosphate (R01600, EC 2.7.1.2). Catalysed by glucokinase: E5E97_11410.
beta-D-Glucose => beta-D-Glucose 6-phosphate. Polyphosphate + beta-D-Glucose <=> Polyphosphate + beta-D-Glucose 6-phosphate (R02187, EC 2.7.1.63). Catalysed by polyphosphate glucokinase: E5E97_09155.
alpha-D-Glucose 6-phosphate <=> beta-D-Glucose 6-phosphate (R02739, EC 5.1.3.15, 5.3.1.9). Catalysed by glucose-6-phosphate 1-epimerase: E5E97_00525; glucose-6-phosphate isomerase: E5E97_04960; glucose-6-phosphate isomerase, archaeal: E5E97_15730.
alpha-D-Glucose 6-phosphate <=> beta-D-Fructose 6-phosphate (R02740, EC 5.3.1.9). Catalysed by glucose-6-phosphate isomerase: E5E97_04960; glucose-6-phosphate isomerase, archaeal: E5E97_15730.
Pyruvate <=> Phosphoenolpyruvate. ATP + Pyruvate + H2O <=> AMP + Phosphoenolpyruvate + Orthophosphate (R00199, EC 2.7.9.2). Catalysed by pyruvate, water dikinase: ppsA (E5E97_18785).
Acetate => Acetyl-CoA. ATP + Acetate + CoA <=> AMP + Diphosphate + Acetyl-CoA (R00235, EC 6.2.1.1). Catalysed by acetyl-CoA synthetase: acs (E5E97_22665).
Acetaldehyde <=> Acetate. Acetaldehyde + NADP+ + H2O <=> Acetate + NADPH + H+ (R00711, EC 1.2.1.-). Catalysed by aldehyde dehydrogenase: E5E97_10865.
Ethanol <=> Acetaldehyde. Ethanol + NAD+ <=> Acetaldehyde + NADH + H+ (R00754, EC 1.1.1.1). Catalysed by S-(hydroxymethyl)glutathione dehydrogenase / alcohol dehydrogenase: E5E97_05275; acetaldehyde dehydrogenase / alcohol dehydrogenase: adhE (E5E97_18400); alcohol dehydrogenase: yiaY (E5E97_12380).
D-Glucose 1-phosphate <=> alpha-D-Glucose 6-phosphate (R00959, EC 5.4.2.2). Catalysed by phosphoglucomutase: E5E97_12780.
D-Glucose => alpha-D-Glucose 6-phosphate. Protein N(pi)-phospho-L-histidine + D-Glucose <=> Protein histidine + alpha-D-Glucose 6-phosphate (R02738, EC 2.7.1.199). Catalysed by sugar PTS system EIIA component: E5E97_20800; glucose PTS system EIICB or EIICBA component: ptsG (E5E97_10475); maltose/glucose PTS system EIICB component: malX (E5E97_12080).
Salicin => Salicin 6-phosphate. Protein N(pi)-phospho-L-histidine + Salicin <=> Protein histidine + Salicin 6-phosphate (R04394, EC 2.7.1.-). Catalysed by sugar PTS system EIIA component: E5E97_20800.
Salicin 6-phosphate => beta-D-Glucose 6-phosphate. Salicin 6-phosphate + H2O <=> Salicyl alcohol + beta-D-Glucose 6-phosphate (R05134, EC 3.2.1.86). Catalysed by 6-phospho-beta-glucosidase: E5E97_17190.
Arbutin => Arbutin 6-phosphate. Protein N(pi)-phospho-L-histidine + Arbutin <=> Protein histidine + Arbutin 6-phosphate (R05132, EC 2.7.1.-). Catalysed by sugar PTS system EIIA component: E5E97_20800.
Arbutin 6-phosphate => beta-D-Glucose 6-phosphate. Arbutin 6-phosphate + H2O <=> Hydroquinone + beta-D-Glucose 6-phosphate (R05133, EC 3.2.1.86). Catalysed by 6-phospho-beta-glucosidase: E5E97_17190.

Modules complete in this genome:
Glycolysis, core module involving three-carbon compounds (M00002)
Gluconeogenesis, oxaloacetate => fructose-6P (M00003)
Glycolysis (Embden-Meyerhof pathway), glucose => pyruvate (M00001)
Pyruvate oxidation, pyruvate => acetyl-CoA (M00307)
